LPS lipid A biosynthesis in Gordonia phthalatica

Class: Bacterial outer membrane biogenesis. Proteins placed by automatic annotation (unreviewed entries).

Member: UDP-N-acetylglucosamine diphosphorylase (EC 2.7.7.23); glucosamine-1-phosphate N-acetyltransferase (EC 2.3.1.157). Genes: glmU (ACH46_04710, A0A0N9NF88)
  N-acetyl-alpha-D-glucosamine 1-phosphate + UTP + H(+) = UDP-N-acetyl-alpha-D-glucosamine + diphosphate [RHEA:13509]
  alpha-D-glucosamine 1-phosphate + acetyl-CoA = N-acetyl-alpha-D-glucosamine 1-phosphate + CoA + H(+) [RHEA:13725]
